Protoheme biosynthesis in Dokdonia pacifica

Class: Porphyrin-containing compound metabolism. Proteins placed by automatic annotation (unreviewed entries).

Sub-pathway: protoheme from protoporphyrin-IX
Step 1 of 1: protoporphyrin ferrochelatase (EC 4.98.1.1); coproporphyrin ferrochelatase (EC 4.99.1.9). Genes: hemH (SAMN06265376_101902, A0A238WB83)
  heme b + 2 H(+) = protoporphyrin IX + Fe(2+) [RHEA:22584]
  Fe-coproporphyrin III + 2 H(+) = coproporphyrin III + Fe(2+) [RHEA:49572]
